Serine biosynthesis in Zymobacter palmae IAM14233

Genome GCF_003610015.1 (Gammaproteobacteria); 4 of 4 orthologous groups present.

- SerA, Phosphoglycerate dehydrogenase (COG0111; EC 1.1.1.95): ZBT109_RS00865 (WP_027705564.1, 411 aa)
  (2R)-3-phosphoglycerate + NAD(+) = 3-phosphooxypyruvate + NADH + H(+)
- SerC, Phosphoserine aminotransferase (COG1932; EC 2.6.1.52): ZBT109_RS04410 (WP_038278379.1, 363 aa)
  (1) O-phospho-L-serine + 2-oxoglutarate = 3-phosphooxypyruvate + L-glutamate. (2) 4-(phosphooxy)-L-threonine + 2-oxoglutarate = (R)-3-hydroxy-2-oxo-4-phosphooxybutanoate + L-glutamate
- SerB, Phosphoserine phosphatase (COG0560; EC 3.1.3.3): ZBT109_RS01665 (WP_027704550.1, 362 aa), ZBT109_RS02470 (WP_027704869.1, 220 aa), ZBT109_RS09780 (WP_027704693.1, 404 aa)
  (1) O-phospho-L-serine + H2O = L-serine + phosphate. (2) O-phospho-D-serine + H2O = D-serine + phosphate
- GlyA, Glycine/serine hydroxymethyltransferase (COG0112; EC 2.1.2.1): ZBT109_RS09950 (WP_027704724.1, 420 aa)
  (6R)-5,10-methylene-5,6,7,8-tetrahydrofolate + glycine + H2O = (6S)-5,6,7,8-tetrahydrofolate + L-serine
